Pathway: Propanoate metabolism - Pseudopelagicola sp. nBUS_20
KEGG pathway psnu00640
Organism: Pseudopelagicola sp. nBUS_20
Projected from a reference pathway through KEGG orthologs, so not all of it need apply to this organism.
Only part of this genome's gene assignments is listed here.
Class: Metabolism > Carbohydrate metabolism

[Reactions]
- (R)-Methylmalonyl-CoA <=> Succinyl-CoA (R00833, EC 5.4.99.2). Catalysed by methylmalonyl-CoA mutase: scpA (ACMAZE_13935).
- Propanoyl-CoA <=> Propionyladenylate. Propionyladenylate + CoA <=> AMP + Propanoyl-CoA (R00926, EC 6.2.1.1, 6.2.1.17). Catalysed by acetyl-CoA synthetase: acs (ACMAZE_11040); propionyl-CoA synthetase: prpE (ACMAZE_14200).
- Propionyladenylate <=> Propanoate. ATP + Propanoate <=> Diphosphate + Propionyladenylate (R01354, EC 6.2.1.1, 6.2.1.17). Catalysed by acetyl-CoA synthetase: acs; propionyl-CoA synthetase: prpE.
- Enzyme N6-(dihydrolipoyl)lysine => Enzyme N6-(lipoyl)lysine. Enzyme N6-(dihydrolipoyl)lysine + NAD+ <=> Enzyme N6-(lipoyl)lysine + NADH + H+ (R07618, EC 1.8.1.4). Catalysed by dihydrolipoyl dehydrogenase: lpdA (ACMAZE_07890).
- Propenoyl-CoA => Propanoyl-CoA. Propanoyl-CoA + NADP+ <=> Propenoyl-CoA + NADPH + H+ (R00919, EC 1.3.1.-). Catalysed by acrylyl-CoA reductase (NADPH): acuI (ACMAZE_09050).
- Acetyl-CoA => Malonyl-CoA. ATP + Acetyl-CoA + HCO3- <=> ADP + Orthophosphate + Malonyl-CoA (R00742, EC 6.4.1.2). Catalysed by acetyl-CoA carboxylase, biotin carboxylase subunit: accC (ACMAZE_07225); acetyl-CoA carboxylase carboxyl transferase subunit beta: accD (ACMAZE_17005).
- Succinate <=> Succinyl-CoA. ATP + Succinate + CoA <=> ADP + Orthophosphate + Succinyl-CoA (R00405, EC 6.2.1.5). Catalysed by succinyl-CoA synthetase alpha subunit: sucD (ACMAZE_05545); succinyl-CoA synthetase beta subunit: sucC (ACMAZE_05550).
